One subsystem of G._dulcis_model (Drrachelmoore/Gloeocapsopsis_dulcis-GEM), a genome-scale metabolic model of Gloeocapsopsis dulcis: 18 reactions.
The model file names no subsystems; reactions are grouped by the subsystem or pathway that their identifiers have in BiGG, VMH, KEGG or MetaCyc, so a group may be only a fragment of its pathway.

reaction | equation | compartment | EC | gene rule | PMID
2-Phospho-D-glycerate 2,3-phosphomutase | 2-Phospho-D-glycerate ⇌ 3-Phosphoglycerate | cytosol | 5.4.2.11, 5.4.2.1, 5.4.2.12 | - | -
ATP:3-phospho-D-glycerate 1-phosphotransferase | ATP + 3-Phosphoglycerate ⇌ ADP + 1,3-Bisphospho-D-glycerate | cytosol | 2.7.2.3 | - | -
D-Glyceraldehyde-3-phosphate:NAD+ oxidoreductase(phosphorylating) | NAD + Phosphate + Glyceraldehyde3-phosphate ⇌ NADH + H+ + 1,3-Bisphospho-D-glycerate | cytosol | 1.2.1.59, 1.2.1.12 | - | -
3-Phospho-D-glyceroyl phosphate phosphohydrolase | H2O + 1,3-Bisphospho-D-glycerate → Phosphate + H+ + 3-Phosphoglycerate | cytosol | 3.6.1.7 | - | -
D-Glyceraldehyde-3-phosphate:NADP+ oxidoreductase(phosphorylating) | NADPH + H+ + 1,3-Bisphospho-D-glycerate → NADP + Phosphate + Glyceraldehyde3-phosphate | cytosol | 1.2.1.13, 1.2.1.59 | - | -
D-glyceraldehyde-3-phosphate aldose-ketose-isomerase | Glyceraldehyde3-phosphate ⇌ Glycerone-phosphate | cytosol | 5.3.1.1 | - | -
beta-D-Glucose 6-phosphate ketol-isomerase | beta-D-Glucose 6-phosphate ⇌ D-fructose-6-phosphate | cytosol | 5.3.1.9 | - | -
D-glucose-6-phosphate aldose-ketose-isomerase | D-glucose-6-phosphate ⇌ D-fructose-6-phosphate | cytosol | 5.3.1.9 | - | -
glycogen synthase (ADPGlc) | ADPglucose + glycogen(n-1) ⇌ ADP + Glycogen | cytosol | 2.4.1.21 | - | -
2-phospho-D-glycerate hydro-lyase (phosphoenolpyruvate-forming) | 2-Phospho-D-glycerate ⇌ H2O + Phosphoenolpyruvate | cytosol | 4.2.1.11 | - | -
ATP:pyruvate 2-O-phosphotransferase | ADP + Phosphoenolpyruvate + H+ → ATP + Pyruvate | cytosol | 2.7.1.40 | - | -
(S)-Lactate:NAD+ oxidoreductase | NADH + Pyruvate + H+ → NAD + L-Lactate | cytosol | 1.1.1.27 | - | -
pyruvate:thiamin diphosphate acetaldehydetransferase (decarboxylating) | Pyruvate + TPP + H+ → CO2 + 2-Hydroxyethyl-ThPP | cytosol | 2.2.1.6, 1.2.4.1, 4.1.1.1 | - | -
2-(alpha-Hydroxyethyl)thiamine diphosphate:lipoamide | Lipoamide + 2-Hydroxyethyl-ThPP → TPP + S-Acetyldihydrolipoamide | cytosol | 1.2.4.1 | - | -
acetyl-CoA:enzyme N6-(dihydrolipoyl)lysine S-acetyltransferase | CoA + S-Acetyldihydrolipoamide → Acetyl-CoA + Dihydrolipoamide | cytosol | 2.3.1.12 | - | -
Ethanol:NAD+ oxidoreductase | NAD + Ethanol ⇌ NADH + H+ + Acetaldehyde | cytosol | 1.1.1.1, 1.1.1.71 | - | -
Acetaldehyde:NAD+ oxidoreductase | H2O + NAD + Acetaldehyde → NADH + Acetate + 2 H+ | cytosol | 1.2.1.3, 1.2.1.5 | - | -
Acetate:CoA ligase (AMP-forming) | ATP + CoA + Acetate → PPi + AMP + Acetyl-CoA + H+ | cytosol | 6.2.1.1 | - | -

Subsystem: Glycolysis / Gluconeogenesis